Pathway: Tyrosine metabolism - Francisella marina
KEGG pathway fmi00350
Organism: Francisella marina (Prokaryotes > Bacteria > other Gammaproteobacteria > Francisella)
Genes are placed on KEGG's reference pathway by orthology. The organism may not use every step.
Class: Metabolism > Amino acid metabolism

Reactions
- L-Tyrosine <=> 3-(4-Hydroxyphenyl)pyruvate. L-Tyrosine + 2-Oxoglutarate <=> 3-(4-Hydroxyphenyl)pyruvate + L-Glutamate (R00734, EC 2.6.1.1, 2.6.1.9). Catalysed by aspartate aminotransferase: F0R74_00445, F0R74_04235, F0R74_08095; histidinol-phosphate aminotransferase: hisC (F0R74_04455).
- Succinate semialdehyde => Succinate. Succinate semialdehyde + NAD+ + H2O <=> Succinate + NADH + H+ (R00713, EC 1.2.1.16). Catalysed by succinate-semialdehyde dehydrogenase / glutarate-semialdehyde dehydrogenase: F0R74_09020.
- Succinate semialdehyde => Succinate. Succinate semialdehyde + NADP+ + H2O <=> Succinate + NADPH + H+ (R00714, EC 1.2.1.16, 1.2.1.79). Catalysed by succinate-semialdehyde dehydrogenase / glutarate-semialdehyde dehydrogenase: F0R74_09020.
- 3,4-Dihydroxyphenylethyleneglycol <=> 3,4-Dihydroxymandelaldehyde. 3,4-Dihydroxyphenylethyleneglycol + NAD+ <=> 3,4-Dihydroxymandelaldehyde + NADH + H+ (R04880, EC 1.1.1.1). Catalysed by S-(hydroxymethyl)glutathione dehydrogenase / alcohol dehydrogenase: F0R74_00440.
